Organism: Flavobacterium crocinum. Proteins placed by automatic annotation (unreviewed entries).

Member: tRNA (guanine(46)-N(7))-methyltransferase (EC 2.1.1.33). Genes: trmB (HYN56_06805, A0A2S1YIV6)
  guanosine(46) in tRNA + S-adenosyl-L-methionine = N(7)-methylguanosine(46) in tRNA + S-adenosyl-L-homocysteine [RHEA:42708]

Pathway: N(7)-methylguanine-tRNA biosynthesis (trna modification) in Flavobacterium crocinum.
